# Autophagy - animal - Sardina pilchardus (sardine)
KEGG pathway spil04140
Organism: Sardina pilchardus (sardine) (Eukaryotes > Animals > Fishes > other Teleostei)
Genes are placed on KEGG's reference pathway by orthology. The organism may not use every step.
Class: Cellular Processes > Transport and catabolism

## Interactions and regulation (reference wiring, genes placed by orthology)
The complex of igf1ra/134068734 [IGF1R] + 134079797 [INS] activates irs1 group (irs1, irs4b, irs2b, irs4a).
The complex of igf1ra/134068734 [IGF1R] + 134079797 [INS] indirectly activates hrasa group (hrasa, kras, nras, mrasb, rras, rras2, 134095511 [HRAS], 134062156 [KRAS], zgc:55558, 134070813 [MRAS]).
irs1 group activates pik3cd group (pik3cd, pik3cb, pik3ca, pik3r2, pik3r1, pik3r3b, zgc:158659, 134058325 [PIK3R1_2_3], 134102423 [PIK3R1_2_3]).
pik3cd group activates Phosphatidylinositol-3,4,5-trisphosphate by phosphorylation.
Phosphatidylinositol-3,4,5-trisphosphate activates pdpk1b.
pdpk1b activates akt3a group (akt3a, akt1, akt3b, akt2, 134097312 [AKT]) by phosphorylation.
akt3a group inhibits the complex of tsc2 + tsc1a/tsc1b by phosphorylation.
The complex of tsc2 + tsc1a/tsc1b inhibits rheb/rhebl1.
rheb/rhebl1 activates the complex of rptor + deptor/si:dkeyp-97e7.9 + mtor + akt1s1 + mlst8.
The complex of rptor + deptor/si:dkeyp-97e7.9 + mtor + akt1s1 + mlst8 activates igbp1 and rps6kb1b/rps6kb1a/134066008 [RPS6KB].
The complex of rptor + deptor/si:dkeyp-97e7.9 + mtor + akt1s1 + mlst8 inhibits ulk1a/ulk1b/ulk2 and atg13 by phosphorylation.
rps6kb1b/rps6kb1a/134066008 [RPS6KB] indirectly inhibits irs1 group.
igbp1 activates ppp2caa/ppp2cab/ppp2cb.
ppp2caa/ppp2cab/ppp2cb inhibits ulk1a/ulk1b/ulk2 by dephosphorylation.
ulk1a/ulk1b/ulk2 activates atg2b/atg2a, rb1cc1, atg13, becn1 and smcr8a/134059086 [SMCR8] by phosphorylation.
ulk1a/ulk1b/ulk2 activates atg14.
ulk1a/ulk1b/ulk2 binds atg101.
atg13 activates atg9b/atg9a, atg14 and vmp1.
atg13 binds rb1cc1 and atg101.
rb1cc1 activates atg16l1/134099691 [ATG16L2].
vmp1 activates becn1.
becn1 activates nrbf2b and pik3c3.
nrbf2b activates pik3c3.
pik3c3 activates 1-Phosphatidyl-D-myo-inositol by phosphorylation.
atg14 activates nrbf2b.
atg14 binds becn1.
atg2b/atg2a binds wipi2 group (wipi2, wipi1, wdr45b, wdr45, 134069831 [WIPI1_2]).
wipi2 group activates atg16l1/134099691 [ATG16L2].
hrasa group indirectly activates pdpk1b.
hrasa group activates raf1a/raf1b.
raf1a/raf1b activates map2k1/map2k2a/134063641 [MAP2K2] by phosphorylation.
map2k1/map2k2a/134063641 [MAP2K2] activates mapk3/mapk1 by phosphorylation.
mapk3/mapk1 activates the complex of tsc2 + tsc1a/tsc1b by phosphorylation.
ptenb/134064103 [PTEN] inhibits Phosphatidylinositol-3,4,5-trisphosphate by dephosphorylation.
deptor/si:dkeyp-97e7.9 inhibits mtor.
The complex of tbk1 + tank activates smcr8a/134059086 [SMCR8] by phosphorylation.
The complex of c9orf72 + wdr41 + smcr8a/134059086 [SMCR8] activates rab8a/rab39bb.
rab8a/rab39bb binds GDP.
rab8a/rab39bb binds GTP.
rab8a/rab39bb activates sqstm1.
rab1ba/rab1ab/rab1bb activates c9orf72.
c9orf72 binds ulk1a/ulk1b/ulk2, atg13 and rb1cc1.
hif1ab/hif1al/134067071 [HIF1A] indirectly activates ddit4 and bnip3/zgc:73226.
bnip3/zgc:73226 inhibits rheb/rhebl1 and the complex of bcl2a/bcl2b + bcl2l1.
The complex of bcl2a/bcl2b + bcl2l1 inhibits becn1.
ddit4 activates the complex of tsc2 + tsc1a/tsc1b.
prkcdb/134091840 [PRKCD] activates mapk8a group (mapk8a, mapk8b, mapk9, mapk10, 134068406 [JNK]).
mapk8a group inhibits the complex of bcl2a/bcl2b + bcl2l1 by phosphorylation.
The complex of rraga + rragd/rragca/134072844 [RRAGC_D] activates the complex of rptor + deptor/si:dkeyp-97e7.9 + mtor + akt1s1 + mlst8.
mlst8 binds mtor.
stk11 activates prkaa1/prkaa2 by phosphorylation.
prkaa1/prkaa2 activates the complex of tsc2 + tsc1a/tsc1b by phosphorylation.
prkaa1/prkaa2 inhibits rptor by phosphorylation.
rptor binds mtor.
134100363 [CAMKK2] activates prkaa1/prkaa2 by phosphorylation.
map3k7 activates prkaa1/prkaa2 by phosphorylation.
prkacbb/prkacaa/prkacba inhibits prkaa1/prkaa2, ulk1a/ulk1b/ulk2, atg13 and gabarapl2 group (gabarapl2, map1lc3cl, map1lc3c, map1lc3a, map1lc3b, 134059692 [GABARAP], 134080608 [GABARAP], zgc:92606, 134095689 [GABARAP]) by phosphorylation.
prkacbb/prkacaa/prkacba activates akt1s1 by phosphorylation.
akt1s1 inhibits mtor and rptor.
itpr1b/itpr1a inhibits becn1.
traf6 activates ulk1a/ulk1b/ulk2 by ubiquitination.
tp53inp2b activates vmp1 and gabarapl2 group.
stx17 activates atg14.
supt20h activates atg9b/atg9a.
sh3glb1a/134059673 [SH3GLB1] activates uvrag and atg9b/atg9a.
uvrag indirectly inhibits atg14.
uvrag activates rubcn and becn1.
rubcn indirectly inhibits pik3c3.
ern2/134076864 [ERN1] indirectly activates mapk8a group.
eif2ak3 activates eif2s1b by phosphorylation.
eif2ak4 activates eif2s1b by phosphorylation.
dapk3 group (dapk3, dapk1, dapk2b, si:dkey-240h12.4, 134074669 [DAPK], 134082617 [DAPK]) activates becn1 by phosphorylation.
badb/bada inhibits the complex of bcl2a/bcl2b + bcl2l1.
hmgb1a/hmgb1b activates becn1.
pik3r4 activates pik3c3.
mtmr4/mtmr3/134100331 [MTMR3_4] inhibits 1-Phosphatidyl-1D-myo-inositol 3-phosphate by dephosphorylation.
1-Phosphatidyl-1D-myo-inositol 3-phosphate activates wipi2 group and 134068094 [ZFYVE1]/134097273 [ZFYVE1]/si:ch211-11n16.2.
mtmr14 inhibits 1-Phosphatidyl-1D-myo-inositol 3-phosphate by dephosphorylation.
atg7 activates atg12 and gabarapl2 group.
atg12 binds atg5.
atg10 activates atg12.
atg16l1/134099691 [ATG16L2] binds the complex of atg5 + atg12.
rab33ba/134101093 [RAB33B] activates atg16l1/134099691 [ATG16L2].
The complex of atg12 + atg5 + atg16l1/134099691 [ATG16L2] activates atg3.
The complex of atg12 + atg5 + atg16l1/134099691 [ATG16L2] indirectly activates gabarapl2 group.
atg3 activates gabarapl2 group.
prkcq indirectly activates gabarapl2 group.
atg4b group (atg4b, atg4a, atg4da, atg4c, 134076725 [ATG4]) activates gabarapl2 group.
cflara/134078555 [CFLAR] inhibits atg3.
Phosphatidylethanolamine binds gabarapl2 group.
gabarapl2 group binds sqstm1 group (sqstm1, nbr1a, nbr1b, optn, calcoco2, tax1bp1a, tax1bp1b, wdfy3).
sqstm1 group binds uba52 group (uba52, rps27a, ubb, ubc).
stx17 binds snap29.
snap29 binds vamp8.
134088526 [YKT6] binds snap29.
snap29 binds stx7l.
gabarapl2 group binds epg5, plekhm1, vps11 group (vps11, vps16, vps18, vps33a, vps39, vps41), birc6 and gorasp1b/gorasp2/gorasp1a.
epg5 binds rab7b group (rab7b, rab7a, si:dkey-13a21.4, zgc:100918).
gorasp1b/gorasp2/gorasp1a binds lamp1b.
vps11 group binds rab7b group.
plekhm1 binds rab7b group.

## Genes
pik3c3 (134060296): phosphatidylinositol 3-kinase [K00914; EC 2.7.1.137]
zgc:158659 (134059974): phosphatidylinositol-4,5-bisphosphate 3-kinase catalytic subunit alpha/beta/delta [K00922; EC 2.7.1.153]
pik3cd (134088126): phosphatidylinositol-4,5-bisphosphate 3-kinase catalytic subunit alpha/beta/delta [K00922; EC 2.7.1.153]
pik3cb (134099082): phosphatidylinositol-4,5-bisphosphate 3-kinase catalytic subunit alpha/beta/delta [K00922; EC 2.7.1.153]
pik3ca (134101825): phosphatidylinositol-4,5-bisphosphate 3-kinase catalytic subunit alpha/beta/delta [K00922; EC 2.7.1.153]
134064103: phosphatidylinositol-3,4,5-trisphosphate 3-phosphatase and dual-specificity protein phosphatase PTEN [K01110; EC 3.1.3.16, 3.1.3.48, 3.1.3.67]
ptenb (134070145): phosphatidylinositol-3,4,5-trisphosphate 3-phosphatase and dual-specificity protein phosphatase PTEN [K01110; EC 3.1.3.16, 3.1.3.48, 3.1.3.67]
ctsba (134067647): cathepsin B [K01363; EC 3.4.22.1]
134097316: cathepsin B [K01363; EC 3.4.22.1]
134067247: procathepsin L-like [K01365; EC 3.4.22.15]
napsa (134076493): cathepsin D [K01379; EC 3.4.23.5]
ctsd (134093752): cathepsin D [K01379; EC 3.4.23.5]
badb (134060438): Bcl-2-antagonist of cell death [K02158]
bada (134079867): Bcl-2-antagonist of cell death [K02158]
bcl2a (134066193): apoptosis regulator Bcl-2 [K02161]
bcl2b (134070136): apoptosis regulator Bcl-2 [K02161]
134058325: phosphoinositide-3-kinase regulatory subunit alpha/beta/delta [K02649]
pik3r2 (134069403): phosphoinositide-3-kinase regulatory subunit alpha/beta/delta [K02649]
pik3r1 (134101376): phosphoinositide-3-kinase regulatory subunit alpha/beta/delta [K02649]
pik3r3b (134101845): phosphoinositide-3-kinase regulatory subunit alpha/beta/delta [K02649]
134102423: phosphoinositide-3-kinase regulatory subunit alpha/beta/delta [K02649]
hrasa (134094127): GTPase HRas [K02833]
134095511: GTPase HRas [K02833]
uba52 (134102463): ubiquitin-large subunit ribosomal protein L40e [K02927]
rps27a (134063901): ubiquitin-small subunit ribosomal protein S27Ae [K02977]
traf6 (134093740): TNF receptor-associated factor 6 [K03175; EC 2.3.2.27]
eif2s1b (134098397): translation initiation factor 2 subunit 1 [K03237]
prkacbb (134074172): (RefSeq) protein kinase, cAMP-dependent, catalytic, beta b isoform X1 [K04345; EC 2.7.11.11]
prkacaa (134077568): (RefSeq) protein kinase, cAMP-dependent, catalytic, alpha, genome duplicate a isoform X1 [K04345; EC 2.7.11.11]
prkacba (134101807): (RefSeq) protein kinase, cAMP-dependent, catalytic, beta a isoform X1 [K04345; EC 2.7.11.11]
raf1a (134087479): (RefSeq) raf-1 proto-oncogene, serine/threonine kinase a isoform X1 [K04366; EC 2.7.11.1]
raf1b (134091992): (RefSeq) RAF proto-oncogene serine/threonine-protein kinase isoform X1 [K04366; EC 2.7.11.1]
map2k1 (134093645): (RefSeq) dual specificity mitogen-activated protein kinase kinase 1 [K04368; EC 2.7.12.2]
134063641: dual specificity mitogen-activated protein kinase kinase 2-like [K04369; EC 2.7.12.2]
map2k2a (134101865): (RefSeq) dual specificity mitogen-activated protein kinase kinase 2a [K04369; EC 2.7.12.2]
mapk3 (134070367): (RefSeq) mitogen-activated protein kinase 3 [K04371; EC 2.7.11.24]
mapk1 (134088672): (RefSeq) mitogen-activated protein kinase 1 [K04371; EC 2.7.11.24]
ppp2caa (134068956): (RefSeq) protein phosphatase 2 catalytic subunit alpha a [K04382; EC 3.1.3.16]
ppp2cab (134079902): (RefSeq) serine/threonine-protein phosphatase 2A catalytic subunit alpha isoform [K04382; EC 3.1.3.16]
ppp2cb (134100539): (RefSeq) serine/threonine-protein phosphatase 2A catalytic subunit beta isoform [K04382; EC 3.1.3.16]
map3k7 (134098181): (RefSeq) mitogen-activated protein kinase kinase kinase 7 isoform X1 [K04427; EC 2.7.11.25]
mapk8a (134063932): (RefSeq) mitogen-activated protein kinase 8 [K04440; EC 2.7.11.24]
134068406: mitogen-activated protein kinase 9-like isoform X1 [K04440; EC 2.7.11.24]
mapk8b (134076321): (RefSeq) mitogen-activated protein kinase 8 isoform X1 [K04440; EC 2.7.11.24]
mapk9 (134080378): (RefSeq) mitogen-activated protein kinase 9 isoform X1 [K04440; EC 2.7.11.24]
mapk10 (134100872): (RefSeq) mitogen-activated protein kinase 10 isoform X1 [K04440; EC 2.7.11.24]
akt3a (134063514): (RefSeq) RAC-gamma serine/threonine-protein kinase [K04456; EC 2.7.11.1]
akt1 (134068169): (RefSeq) RAC-alpha serine/threonine-protein kinase [K04456; EC 2.7.11.1]
akt3b (134090005): (RefSeq) RAC-gamma serine/threonine-protein kinase isoform X1 [K04456; EC 2.7.11.1]
134097312: RAC-alpha serine/threonine-protein kinase-like [K04456; EC 2.7.11.1]
akt2 (134100151): (RefSeq) RAC-beta serine/threonine-protein kinase [K04456; EC 2.7.11.1]
134079797: insulin-like [K04526]
bcl2l1 (134087227): Bcl-2-like 1 (apoptosis regulator Bcl-X) [K04570]
134066008: ribosomal protein S6 kinase beta-2-like [K04688; EC 2.7.11.1]
rps6kb1b (134066424): (RefSeq) ribosomal protein S6 kinase beta-1 [K04688; EC 2.7.11.1]
rps6kb1a (134080657): (RefSeq) ribosomal protein S6 kinase beta-1 [K04688; EC 2.7.11.1]
cflara (134070851): CASP8 and FADD-like apoptosis regulator [K04724]
134078555: CASP8 and FADD-like apoptosis regulator [K04724]
itpr1b (134091862): inositol 1,4,5-triphosphate receptor type 1 [K04958]
itpr1a (134092740): inositol 1,4,5-triphosphate receptor type 1 [K04958]
134068734: insulin-like growth factor 1 receptor isoform X1 [K05087; EC 2.7.10.1]
igf1ra (134093870): (RefSeq) insulin-like growth factor 1a receptor [K05087; EC 2.7.10.1]
tbk1 (134061934): (RefSeq) serine/threonine-protein kinase TBK1 [K05410; EC 2.7.11.10]
134091840: protein kinase C delta type-like [K06068; EC 2.7.11.13]
prkcdb (134092816): (RefSeq) protein kinase C, delta b isoform X1 [K06068; EC 2.7.11.13]
pdpk1b (134070637): (RefSeq) 3-phosphoinositide-dependent protein kinase 1 [K06276; EC 2.7.11.1]
lamp1b (134078208): (RefSeq) lysosome-associated membrane glycoprotein 1b [K06528]
irs4b (134060131): insulin receptor substrate 2 [K07187]
irs2b (134078441): insulin receptor substrate 2 [K07187]
irs4a (134080824): insulin receptor substrate 2 [K07187]
prkaa1 (134101337): (RefSeq) 5'-AMP-activated protein kinase catalytic subunit alpha-1 isoform X1 [K07198; EC 2.7.11.31]
prkaa2 (134102233): (RefSeq) 5'-AMP-activated protein kinase catalytic subunit alpha-2 [K07198; EC 2.7.11.31]
mtor (134087881): (RefSeq) serine/threonine-protein kinase mTOR isoform X1 [K07203; EC 2.7.11.1]
rptor (134092553): regulatory associated protein of mTOR [K07204]
tsc1a (134088403): tuberous sclerosis 1 [K07206]
tsc1b (134100465): tuberous sclerosis 1 [K07206]
tsc2 (134095291): tuberous sclerosis 2 [K07207]
rheb (134065937): Ras homolog enriched in brain [K07208]
rhebl1 (134091890): Ras homolog enriched in brain [K07208]
stk11 (134063348): (RefSeq) serine/threonine-protein kinase STK11 isoform X1 [K07298; EC 2.7.11.1]
134100363: calcium/calmodulin-dependent protein kinase kinase 2 isoform X1 [K07359; EC 2.7.11.17]
134062156: GTPase KRas [K07827]
zgc:55558 (134076683): GTPase KRas [K07827]
kras (134094612): GTPase KRas [K07827]
nras (134087752): GTPase NRas [K07828]
rras (134076901): Ras-related protein R-Ras2 [K07830]
rras2 (134095449): Ras-related protein R-Ras2 [K07830]
134070813: Ras-related protein M-Ras [K07831]
mrasb (134071159): Ras-related protein M-Ras [K07831]
rab1ba (134059373): Ras-related protein Rab-1A [K07874]
rab1ab (134064121): Ras-related protein Rab-1A [K07874]
rab1bb (134080670): Ras-related protein Rab-1A [K07874]
rab7b (134088572): Ras-related protein Rab-7A [K07897; EC 3.6.5.2]
rab7a (134092827): Ras-related protein Rab-7A [K07897; EC 3.6.5.2]
si:dkey-13a21.4 (134092897): Ras-related protein Rab-7A [K07897; EC 3.6.5.2]
zgc:100918 (134100658): Ras-related protein Rab-7A [K07897; EC 3.6.5.2]
rab8a (134067080): Ras-related protein Rab-8A [K07901]
rab33ba (134068417): Ras-related protein Rab-33B [K07920]
134101093: Ras-related protein Rab-33B [K07920]
rab39bb (134059886): Ras-related protein Rab-39B [K07925]
mlst8 (134069886): target of rapamycin complex subunit LST8 [K08266]
134067071: hypoxia-inducible factor 1 alpha [K08268]
hif1ab (134097258): hypoxia-inducible factor 1 alpha [K08268]
hif1al (134099326): hypoxia-inducible factor 1 alpha [K08268]
ulk2 (134099508): (RefSeq) serine/threonine-protein kinase ULK2 isoform X1 [K08269; EC 2.7.11.1]
ddit4 (134070715): DNA-damage-inducible transcript 4 [K08270]
atg13 (134095163): autophagy-related protein 13 [K08331]
pik3r4 (134082510): (RefSeq) phosphoinositide 3-kinase regulatory subunit 4 isoform X1 [K08333; EC 2.7.11.1]
becn1 (134077516): beclin [K08334]
atg12 (134083216): ubiquitin-like protein ATG12 [K08336]
atg7 (134091973): ubiquitin-like modifier-activating enzyme ATG7 [K08337]
atg5 (134082708): autophagy-related protein 5 [K08339]
134059692: GABA(A) receptor-associated protein [K08341]
134080608: GABA(A) receptor-associated protein [K08341]
zgc:92606 (134083224): GABA(A) receptor-associated protein [K08341]
gabarapl2 (134094331): GABA(A) receptor-associated protein [K08341]
134095689: GABA(A) receptor-associated protein [K08341]
atg4b (134058308): cysteine protease ATG4 [K08342; EC 3.4.22.-]
134076725: cysteine protease ATG4 [K08342; EC 3.4.22.-]
atg4a (134080475): cysteine protease ATG4 [K08342; EC 3.4.22.-]
atg4da (134082345): cysteine protease ATG4 [K08342; EC 3.4.22.-]
atg4c (134102212): cysteine protease ATG4 [K08342; EC 3.4.22.-]
atg3 (134071320): ubiquitin-like-conjugating enzyme ATG3 [K08343]
stx7l (134097952): syntaxin 7 [K08488]
stx17 (134083300): syntaxin 17 [K08491]
snap29 (134089128): synaptosomal-associated protein 29 [K08509]
vamp8 (134088927): vesicle-associated membrane protein 8 [K08512]
134088526: synaptobrevin homolog YKT6-like [K08516]
ubb (134080008): ubiquitin B/C [K08770]
ubc (134100493): ubiquitin B/C [K08770]
si:dkey-240h12.4 (134072659): (RefSeq) death-associated protein kinase 2 [K08803; EC 2.7.11.1]
134074669: death-associated protein kinase 3-like [K08803; EC 2.7.11.1]
dapk3 (134075089): (RefSeq) death-associated protein kinase 3 [K08803; EC 2.7.11.1]
134082617: death-associated protein kinase 2-like [K08803; EC 2.7.11.1]
dapk1 (134089037): (RefSeq) death-associated protein kinase 1 [K08803; EC 2.7.11.1]
dapk2b (134093503): (RefSeq) death-associated protein kinase 2 [K08803; EC 2.7.11.1]
134076864: serine/threonine-protein kinase/endoribonuclease IRE1-like isoform X1 [K08852; EC 2.7.11.1, 3.1.26.-]
ern2 (134080442): (RefSeq) serine/threonine-protein kinase/endoribonuclease IRE1 [K08852; EC 2.7.11.1, 3.1.26.-]
eif2ak3 (134067085): (RefSeq) eukaryotic translation initiation factor 2-alpha kinase 3 isoform X1 [K08860; EC 2.7.11.1]
map1lc3cl (134068824): (RefSeq) microtubule-associated proteins 1A/1B light chain 3C [K10435]
map1lc3c (134089278): (RefSeq) microtubule-associated proteins 1A/1B light chain 3C [K10435]
map1lc3a (134092873): (RefSeq) microtubule-associated proteins 1A/1B light chain 3A [K10435]
map1lc3b (134093971): (RefSeq) microtubule-associated proteins 1A/1B light chain 3B [K10435]
birc6 (134064051): baculoviral IAP repeat-containing protein 6 (apollon) [K10586; EC 2.3.2.23]
hmgb1a (134080543): high mobility group protein B1 [K10802]
hmgb1b (134099568): high mobility group protein B1 [K10802]
134059673: endophilin-B1 [K11248]
sh3glb1a (134065869): endophilin-B1 [K11248]
tank (134078235): TRAF family member-associated NF-kappa-B activator [K12650]
sqstm1 (134068670): sequestosome 1 [K14381]
bnip3 (134070416): BCL2/adenovirus E1B 19 kDa protein-interacting protein 3 [K15464]
zgc:73226 (134100698): BCL2/adenovirus E1B 19 kDa protein-interacting protein 3 [K15464]
irs1 (134099292): insulin receptor substrate 1 [K16172]
akt1s1 (134076613): proline-rich AKT1 substrate 1 [K16184]
rraga (134068876): Ras-related GTP-binding protein A/B [K16185]
rragd (134067679): Ras-related GTP-binding protein C/D [K16186]
134072844: Ras-related GTP-binding protein C/D [K16186]
rragca (134083161): Ras-related GTP-binding protein C/D [K16186]
eif2ak4 (134067272): (RefSeq) eIF-2-alpha kinase GCN2 [K16196; EC 2.7.11.1]
rb1cc1 (134070769): RB1-inducible coiled-coil protein 1 [K17589]
134068094: zinc finger FYVE domain-containing protein 1 [K17603]
134097273: zinc finger FYVE domain-containing protein 1 [K17603]
si:ch211-11n16.2 (134099472): zinc finger FYVE domain-containing protein 1 [K17603]
igbp1 (134080427): immunoglobulin-binding protein 1 [K17606]
atg10 (134100581): ubiquitin-like-conjugating enzyme ATG10 [K17888]
atg14 (134067570): beclin 1-associated autophagy-related key regulator [K17889]
atg16l1 (134099895): autophagy-related protein 16-1 [K17890]
atg2b (134068087): autophagy-related protein 2 [K17906]
atg2a (134096148): autophagy-related protein 2 [K17906]
atg9b (134060628): autophagy-related protein 9 [K17907]
atg9a (134070984): autophagy-related protein 9 [K17907]
134069831: autophagy-related protein 18 [K17908]
wipi2 (134076377): autophagy-related protein 18 [K17908]
wipi1 (134077239): autophagy-related protein 18 [K17908]
nbr1a (134069616): next to BRCA1 gene 1 protein [K17987]
nbr1b (134076526): next to BRCA1 gene 1 protein [K17987]
prkcq (134062291): (RefSeq) protein kinase C theta type [K18052; EC 2.7.11.13]
mtmr4 (134080031): myotubularin-related protein 3/4 [K18082; EC 3.1.3.48, 3.1.3.64, 3.1.3.95]
mtmr3 (134089166): myotubularin-related protein 3/4 [K18082; EC 3.1.3.48, 3.1.3.64, 3.1.3.95]
134100331: myotubularin-related protein 3/4 [K18082; EC 3.1.3.48, 3.1.3.64, 3.1.3.95]
mtmr14 (134091883): myotubularin-related protein 14 [K18086; EC 3.1.3.64, 3.1.3.95]
rubcn (134102341): run domain Beclin-1 interacting and cysteine-rich containing protein [K19330]
atg101 (134080270): autophagy-related protein 101 [K19730]
optn (134062098): optineurin [K19946]
vps11 (134080327): vacuolar protein sorting-associated protein 11 [K20179]
vps16 (134070860): vacuolar protein sorting-associated protein 16 [K20180]
vps18 (134097781): vacuolar protein sorting-associated protein 18 [K20181]
vps33a (134060173): vacuolar protein sorting-associated protein 33A [K20182]
vps39 (134067152): Vam6/Vps39-like protein vacuolar protein sorting-associated protein 39 [K20183]
vps41 (134066476): vacuolar protein sorting-associated protein 41 [K20184]
deptor (134076447): DEP domain-containing mTOR-interacting protein [K20402]
si:dkeyp-97e7.9 (134092893): DEP domain-containing mTOR-interacting protein [K20402]
134099691: autophagy-related protein 16-2 [K20868]
supt20h (134080153): transcription factor SPT20 homolog [K21245]
nrbf2b (134069990): nuclear receptor-binding factor 2 [K21246]
tp53inp2b (134087279): tumor protein p53-inducible nuclear protein 2 [K21247]
vmp1 (134099817): vacuole membrane protein 1 [K21248]
uvrag (134080263): UV radiation resistance-associated gene protein [K21249]
tax1bp1a (134073100): Tax1-binding protein 1 [K21347]
tax1bp1b (134082378): Tax1-binding protein 1 [K21347]
calcoco2 (134070642): calcium-binding and coiled-coil domain-containing protein 2 [K21348]
ulk1a (134089101): (RefSeq) serine/threonine-protein kinase ULK1a isoform X1 [K21357; EC 2.7.11.1]
ulk1b (134100626): (RefSeq) serine/threonine-protein kinase ULK1 isoform X1 [K21357; EC 2.7.11.1]
wdfy3 (134088970): WD repeat and FYVE domain-containing protein 3 [K22262]
wdr45b (134069985): WD repeat-containing protein 45 [K22991]
wdr45 (134101311): WD repeat-containing protein 45 [K22991]
plekhm1 (134069735): pleckstrin homology domain-containing family M member 1 [K23282]
c9orf72 (134067835): guanine nucleotide exchange protein C9orf72 [K23609]
wdr41 (134087758): WD repeat-containing protein 41 [K23610]
134059086: guanine nucleotide exchange protein SMCR8 [K23611]
smcr8a (134076351): guanine nucleotide exchange protein SMCR8 [K23611]
epg5 (134088795): ectopic P granules protein 5 [K23883]
gorasp1b (134066046): Golgi reassembly-stacking protein [K26797]
gorasp2 (134071791): Golgi reassembly-stacking protein [K26797]
gorasp1a (134072670): Golgi reassembly-stacking protein [K26797]
